CTP biosynthesis via de novo pathway in Caldicellulosiruptor changbaiensis

Class: Pyrimidine metabolism. Proteins placed by automatic annotation (unreviewed entries).

Sub-pathway: UDP from UMP (UMPK route)
Step 1 of 1: UMP kinase (EC 2.7.4.22). Genes: pyrH (ELD05_09270, A0A3T0D6W1)
  UMP + ATP = UDP + ADP [RHEA:24400]

Sub-pathway: CTP from UDP
Step 2 of 2: CTP synthase (glutamine hydrolyzing) (EC 6.3.4.2). Genes: pyrG (ELD05_13465, A0A3T0D9R6)
  UTP + L-glutamine + ATP + H2O = CTP + L-glutamate + ADP + phosphate + 2 H(+) [RHEA:26426]
  L-glutamine + H2O = L-glutamate + NH4(+) [RHEA:15889]
  UTP + NH4(+) + ATP = CTP + ADP + phosphate + 2 H(+) [RHEA:16597]
